AMP biosynthesis via salvage pathway in Nocardia coubleae

Class: Purine metabolism. Proteins placed by automatic annotation (unreviewed entries).

Sub-pathway: AMP from ADP
Step 1 of 1: adenylate kinase (EC 2.7.4.3). Genes: adk (HGA10_15640, A0A846W816)
  AMP + ATP = 2 ADP [RHEA:12973]

Sub-pathway: AMP from adenine
Step 1 of 1: adenine phosphoribosyltransferase (EC 2.4.2.7). Genes: apt (HGA10_20660, A0A846WA51)
  AMP + diphosphate = 5-phospho-alpha-D-ribose 1-diphosphate + adenine [RHEA:16609]
